A KEGG organism pathway
Organism: Paucibacter sediminis (Prokaryotes > Bacteria > Betaproteobacteria > Roseateles)
The steps and any description are KEGG's general ones. This genome's genes are matched to them by orthology.
Only part of this genome's gene assignments is listed here.

Genes:
PFX98_20485: family 20 glycosylhydrolase [K12373; EC 3.2.1.52]

This pathway is Other glycan degradation - Paucibacter sediminis.
KEGG pathway pais00511
Class: Metabolism > Glycan biosynthesis and metabolism
